# Cell division > cytokinesis > preprophase microtubule organization > TON1-TRM-PP2A (TTP) preprophase band formation complex > component TRM

Organism: Beta vulgaris subsp. vulgaris
Source: MapMan bin assignment (MapMan store resource 534)

Genes assigned to this bin (2):
- bv2_039570_marx
- bv5_123790_tnjc

Identifier: 13.4.1.2.2
Parent bin: Cell division > cytokinesis > preprophase microtubule organization > TON1-TRM-PP2A (TTP) preprophase band formation complex
